Linoleic acid metabolism - Suncus etruscus (white-toothed pygmy shrew)
KEGG pathway setr00591
Organism: Suncus etruscus (white-toothed pygmy shrew) (Eukaryotes > Animals > Mammals > Eulipotyphla)
The steps and any description are KEGG's general ones. This genome's genes are matched to them by orthology.
Class: Metabolism > Lipid metabolism

## Reactions
  Phosphatidylcholine => Linoleate. Phosphatidylcholine + H2O <=> 1-Acyl-sn-glycero-3-phosphocholine + Linoleate (R07064, EC 3.1.1.4). Catalysed by secretory phospholipase A2: PLA2G1B (126001021), 126001022, 126001611, 126001612, 126006641, PLA2G5 (126006644), 126006645, PLA2G2C (126006982), PLA2G2F (126006983), PLA2G2D (126006984), 126006985, 126006987, 126006989, PLA2G2E (126006991), PLA2G3 (126029781), PLA2G12B (126030951); phospholipase B1, membrane-associated: PLB1 (126024298), 126024306, 126024307; cytosolic phospholipase A2: PLA2G4A (126014260), PLA2G4B (126020067), PLA2G4D (126020108), PLA2G4F (126020233), PLA2G4E (126020234); calcium-independent phospholipase A2: PLA2G6 (126006213); HRAS-like suppressor 3: 126017864, 126018770.
  Linoleate => (9Z,11E)-(13S)-13-Hydroperoxyoctadeca-9,11-dienoic acid. Linoleate + Oxygen <=> (9Z,11E)-(13S)-13-Hydroperoxyoctadeca-9,11-dienoic acid (R03626, EC 1.13.11.33). Catalysed by arachidonate 15-lipoxygenase: 126011015.
  Linoleate => 9(10)-EpOME. Linoleate + Oxygen + NADPH + H+ <=> 9(10)-EpOME + NADP+ + H2O (R07055, EC 1.14.14.1, 1.14.14.-). Catalysed by cytochrome P450 family 1 subfamily A2: 126015076; cytochrome P450 family 2 subfamily C: 125994861, 125994862, 125994864, 126033411, 126033848; cytochrome P450 family 2 subfamily E1: 126033572; cytochrome P450 family 2 subfamily J: 126010975, 126010977, 126010978, 126010985, 126010986, 126011645; cytochrome P450 family 3 subfamily A: 126030421, 126030427.
  Linoleate => 12(13)-EpOME. Linoleate + Oxygen + NADPH + H+ <=> 12(13)-EpOME + NADP+ + H2O (R07056, EC 1.14.14.1, 1.14.14.-). Catalysed by cytochrome P450 family 1 subfamily A2: 126015076; cytochrome P450 family 2 subfamily C: 125994861, 125994862, 125994864, 126033411, 126033848; cytochrome P450 family 2 subfamily E1: 126033572; cytochrome P450 family 2 subfamily J: 126010975, 126010977, 126010978, 126010985, 126010986, 126011645; cytochrome P450 family 3 subfamily A: 126030421, 126030427.
